Organism: Glycine max
Source: PlantRegMap
Method: promoter scan with the factor's binding motif, no further support

Genes with the motif in their promoter (1623):
Glyma.10G156500, Glyma.06G065900, Glyma.04G187900, Glyma.20G008400, Glyma.03G085000, Glyma.11G061100, Glyma.11G030800, Glyma.15G049900, Glyma.18G221500, Glyma.13G072900, Glyma.15G070200, Glyma.18G108400, Glyma.06G093500, Glyma.05G236800, Glyma.08G263900, Glyma.13G294900, Glyma.19G063500, Glyma.02G264800, Glyma.05G093400, Glyma.07G019900, Glyma.11G149800, Glyma.08G107300, Glyma.13G052100, Glyma.06G052200, Glyma.05G076300,
Glyma.05G065500, Glyma.04G018200, Glyma.01G091600, Glyma.U022300, Glyma.02G062800, Glyma.13G210900, Glyma.19G040600, Glyma.04G142500, Glyma.05G186000, Glyma.09G210000, Glyma.13G144200, Glyma.08G362100, Glyma.08G207900, Glyma.18G009800, Glyma.U038600, Glyma.15G269800, Glyma.10G122000, Glyma.14G215800, Glyma.02G079500, Glyma.06G191000, Glyma.04G235900, Glyma.18G147700, Glyma.20G200000, Glyma.03G254400, Glyma.03G201300,
Glyma.17G028700, Glyma.01G162100, Glyma.15G074800, Glyma.03G093200, Glyma.02G057000, Glyma.04G127000, Glyma.08G303700, Glyma.15G139600, Glyma.04G083900, Glyma.11G243000, Glyma.06G191400, Glyma.03G191900, Glyma.16G154200, Glyma.20G217200, Glyma.19G035500, Glyma.01G203400, Glyma.09G215500, Glyma.14G049900, Glyma.13G120100, Glyma.09G236600, Glyma.10G056000, Glyma.04G101400, Glyma.07G238600, Glyma.13G284700, Glyma.13G323400,
Glyma.06G136800, Glyma.08G201600, Glyma.14G009400, Glyma.12G129700, Glyma.11G214700, Glyma.12G132200, Glyma.20G236400, Glyma.20G017100, Glyma.16G034200, Glyma.09G229400, Glyma.13G233200, Glyma.15G131000, Glyma.10G234900, Glyma.19G238200, Glyma.02G074100, Glyma.03G231400, Glyma.15G055500, Glyma.19G168500, Glyma.14G072800, Glyma.09G083200, Glyma.13G309000, Glyma.12G058400, Glyma.02G005200, Glyma.18G297100, Glyma.15G154900,
Glyma.04G013100, Glyma.15G253300, Glyma.08G194200, Glyma.06G064000, Glyma.04G128800, Glyma.08G194000, Glyma.04G172300, Glyma.12G193300, Glyma.12G053100, Glyma.18G086500, Glyma.U030300, Glyma.03G097100, Glyma.17G005100, Glyma.05G173400, Glyma.01G123900, Glyma.10G088200, Glyma.08G215500, Glyma.14G215600, Glyma.20G155100, Glyma.18G068100, Glyma.07G100100, Glyma.19G129300, Glyma.02G304100, Glyma.06G280200, Glyma.01G226100,
Glyma.20G129100, Glyma.11G216300, Glyma.13G055500, Glyma.02G293400, Glyma.14G178400, Glyma.03G175800, Glyma.14G188500, Glyma.15G071300, Glyma.04G182300, Glyma.16G174500, Glyma.19G099800, Glyma.02G168000, Glyma.15G066800, Glyma.12G159500, Glyma.04G147400, Glyma.06G222300, Glyma.04G200400, Glyma.12G136000, Glyma.14G038700, Glyma.09G143700, Glyma.07G232000, Glyma.16G076900, Glyma.20G023600, Glyma.03G070100, Glyma.15G013100,
Glyma.10G175600, Glyma.09G083600, Glyma.11G028100, Glyma.05G186200, Glyma.20G071100, Glyma.15G188500, Glyma.13G102800, Glyma.06G137200, Glyma.12G162900, Glyma.03G146000, Glyma.13G142700, Glyma.06G209100, Glyma.15G151200, Glyma.03G024900, Glyma.03G050400, Glyma.15G027800, Glyma.17G174200, Glyma.09G225600, Glyma.06G130900, Glyma.04G134000, Glyma.12G062000, Glyma.20G180100, Glyma.05G076100, Glyma.01G034200, Glyma.07G164400,
Glyma.05G147400, Glyma.06G059600, Glyma.04G206300, Glyma.16G148700, Glyma.05G224200, Glyma.03G127700, Glyma.18G106600, Glyma.09G037900, Glyma.18G026200, Glyma.08G011800, Glyma.10G166200, Glyma.U018500, Glyma.07G163400, Glyma.13G227600, Glyma.03G181800, Glyma.14G165200, Glyma.17G054400, Glyma.12G059300, Glyma.19G070800, Glyma.12G228100, Glyma.10G014600, Glyma.18G198200, Glyma.09G026800, Glyma.07G253400, Glyma.05G197900,
Glyma.04G128200, Glyma.15G234000, Glyma.20G030600, Glyma.05G031700, Glyma.10G129300, Glyma.04G043800, Glyma.12G092800, Glyma.04G115400, Glyma.01G064900, Glyma.10G138200, Glyma.05G180500, Glyma.04G138100, Glyma.01G023800, Glyma.16G144200, Glyma.18G198100, Glyma.U012100, Glyma.11G075800, Glyma.17G143000, Glyma.14G182100, Glyma.08G169000, Glyma.08G015500, Glyma.02G311700, Glyma.03G094800, Glyma.17G227400, Glyma.17G084000,
Glyma.02G255900, Glyma.17G107300, Glyma.16G040400, Glyma.01G115900, Glyma.09G045500, Glyma.04G053100, Glyma.06G041800, Glyma.17G088700, Glyma.11G139300, Glyma.11G031900, Glyma.14G045100, Glyma.18G273600, Glyma.14G047700, Glyma.14G001100, Glyma.07G259300, Glyma.14G082600, Glyma.07G212300, Glyma.06G110200, Glyma.17G016300, Glyma.08G219300, Glyma.16G065200, Glyma.20G056900, Glyma.15G087700, Glyma.18G269700, Glyma.05G179800,
Glyma.01G039800, Glyma.11G214400, Glyma.20G136900, Glyma.16G179300, Glyma.15G113600, Glyma.18G094300, Glyma.13G149800, Glyma.05G041400, Glyma.08G117800, Glyma.10G122100, Glyma.16G085000, Glyma.01G212600, Glyma.08G076700, Glyma.15G237300, Glyma.02G133700, Glyma.04G178300, Glyma.02G267600, Glyma.04G189100, Glyma.01G027500, Glyma.17G038100, Glyma.15G202900, Glyma.17G059500, Glyma.15G082500, Glyma.01G118600, Glyma.05G231000,
Glyma.08G112700, Glyma.09G022300, Glyma.10G239900, Glyma.09G076400, Glyma.09G074400, Glyma.11G123100, Glyma.02G102500, Glyma.08G004500, Glyma.11G004800, Glyma.16G056100, Glyma.19G224600, Glyma.01G211000, Glyma.11G010000, Glyma.17G253500, Glyma.08G076500, Glyma.14G124900, Glyma.08G018000, Glyma.01G160900, Glyma.18G001500, Glyma.11G016500, Glyma.12G105400, Glyma.02G151100, Glyma.03G144500, Glyma.10G081400, Glyma.18G004000,
Glyma.20G090700, Glyma.18G073300, Glyma.U035800, Glyma.13G299800, Glyma.15G050900, Glyma.17G255200, Glyma.19G224700, Glyma.17G101500, Glyma.09G257400, Glyma.05G169900, Glyma.07G133400, Glyma.19G067000, Glyma.03G103000, Glyma.12G097800, Glyma.02G273500, Glyma.09G171300, Glyma.10G195200, Glyma.03G100300, Glyma.06G103100, Glyma.02G071300, Glyma.03G204100, Glyma.05G038700, Glyma.17G061400, Glyma.20G194900, Glyma.01G198400,
Glyma.11G038400, Glyma.16G221200, Glyma.08G049400, Glyma.13G193900, Glyma.10G080000, Glyma.17G138500, Glyma.14G005000, Glyma.07G087100, Glyma.09G024300, Glyma.19G166600, Glyma.10G069200, Glyma.13G113800, Glyma.02G126100, Glyma.19G232500, Glyma.09G264400, Glyma.13G371900, Glyma.10G222800, Glyma.05G158800, Glyma.06G187300, Glyma.06G318300, Glyma.16G197200, Glyma.06G099200, Glyma.05G211700, Glyma.05G136100, Glyma.10G091400,
Glyma.19G164400, Glyma.15G113200, Glyma.12G026500, Glyma.09G209100, Glyma.04G198400, Glyma.10G150000, Glyma.10G184900, Glyma.12G160100, Glyma.03G202000, Glyma.15G104600, Glyma.04G250000, Glyma.03G201800, Glyma.10G119000, Glyma.08G141300, Glyma.11G089500, Glyma.07G008500, Glyma.08G350600, Glyma.11G039300, Glyma.11G025700, Glyma.10G063200, Glyma.13G235200, Glyma.07G079900, Glyma.18G179500, Glyma.15G043500, Glyma.05G006700,
Glyma.02G048900, Glyma.14G033900, Glyma.17G081200, Glyma.08G261000, Glyma.04G122800, Glyma.09G123600, Glyma.11G251800, Glyma.06G222200, Glyma.15G156900, Glyma.03G168100, Glyma.01G147000, Glyma.19G245600, Glyma.19G015500, Glyma.16G100000, Glyma.04G227800, Glyma.15G125600, Glyma.09G220700, Glyma.01G071300, Glyma.19G007300, Glyma.08G308300, Glyma.01G087900, Glyma.10G085000, Glyma.06G219500, Glyma.15G179100, Glyma.14G204600,
Glyma.15G201600, Glyma.18G126100, Glyma.17G224400, Glyma.11G002600, Glyma.04G246900, Glyma.14G179000, Glyma.02G304300, Glyma.10G005800, Glyma.19G040700, Glyma.16G046900, Glyma.17G181400, Glyma.16G120800, Glyma.03G174600, Glyma.04G108100, Glyma.15G189800, Glyma.07G191200, Glyma.09G274200, Glyma.07G210800, Glyma.06G006100, Glyma.19G017700, Glyma.14G200300, Glyma.13G087600, Glyma.09G164000, Glyma.14G066800, Glyma.17G098100,
Glyma.01G019100, Glyma.18G061000, Glyma.16G052700, Glyma.15G054600, Glyma.04G154200, Glyma.06G083500, Glyma.06G223800, Glyma.11G122700, Glyma.20G117800, Glyma.17G195100, Glyma.03G209000, Glyma.08G055300, Glyma.03G143700, Glyma.13G212800, Glyma.11G194600, Glyma.13G049600, Glyma.08G230500, Glyma.13G150500, Glyma.19G138500, Glyma.03G050900, Glyma.11G180000, Glyma.15G173500, Glyma.10G255500, Glyma.02G038700, Glyma.05G195000,
Glyma.06G232400, Glyma.02G260500, Glyma.01G156800, Glyma.19G058400, Glyma.19G150500, Glyma.10G085500, Glyma.19G118200, Glyma.07G173100, Glyma.01G212200, Glyma.15G218900, Glyma.11G117400, Glyma.06G156400, Glyma.18G098900, Glyma.06G322300, Glyma.05G160100, Glyma.02G081100, Glyma.18G063800, Glyma.06G146800, Glyma.02G103200, Glyma.11G097600, Glyma.14G142500, Glyma.08G085900, Glyma.02G147200, Glyma.14G170600, Glyma.17G262000,
Glyma.16G142700, Glyma.10G180200, Glyma.15G007200, Glyma.19G057800, Glyma.14G041500, Glyma.01G034100, Glyma.07G030800, Glyma.14G111600, Glyma.06G245200, Glyma.01G186100, Glyma.20G147100, Glyma.09G134700, Glyma.18G042200, Glyma.20G215700, Glyma.19G233800, Glyma.04G252100, Glyma.06G082900, Glyma.18G038300, Glyma.12G087200, Glyma.11G025100, Glyma.02G269200, Glyma.20G053700, Glyma.12G185100, Glyma.09G010800, Glyma.05G062200,
Glyma.06G202000, Glyma.10G094300, Glyma.13G318000, Glyma.02G239900, Glyma.16G169700, Glyma.06G125700, Glyma.11G121700, Glyma.20G171500, Glyma.04G122600, Glyma.06G254900, Glyma.07G051500, Glyma.03G016900, Glyma.07G212700, Glyma.10G043600, Glyma.11G196800, Glyma.01G048000, Glyma.12G139200, Glyma.15G211300, Glyma.19G075800, Glyma.19G149200, Glyma.03G024200, Glyma.16G157100, Glyma.01G082400, Glyma.15G240400, Glyma.18G239200,
Glyma.13G243800, Glyma.16G045600, Glyma.13G009900, Glyma.20G124200, Glyma.15G111000, Glyma.13G169100, Glyma.13G336600, Glyma.20G054100, Glyma.04G081800, Glyma.05G105200, Glyma.18G223500, Glyma.11G226100, Glyma.12G172300, Glyma.12G209700, Glyma.02G188800, Glyma.02G141200, Glyma.02G026200, Glyma.19G254900, Glyma.07G249600, Glyma.02G206200, Glyma.17G203900, Glyma.11G126700, Glyma.07G210000, Glyma.11G227300, Glyma.13G192800,
Glyma.06G171300, Glyma.12G237200, Glyma.16G163900, Glyma.03G256900, Glyma.11G180700, Glyma.01G238800, Glyma.02G177000, Glyma.19G087600, Glyma.17G117500, Glyma.08G006800, Glyma.18G127200, Glyma.19G102400, Glyma.05G018700, Glyma.10G042400, Glyma.03G176100, Glyma.01G023200, Glyma.06G262900, Glyma.02G274900, Glyma.03G217100, Glyma.11G254000, Glyma.02G079300, Glyma.07G068200, Glyma.13G148700, Glyma.17G111300, Glyma.02G000400,
Glyma.06G169000, Glyma.05G139000, Glyma.20G061800, Glyma.03G220000, Glyma.18G293200, Glyma.13G245000, Glyma.17G245100, Glyma.16G040500, Glyma.03G143300, Glyma.02G058000, Glyma.19G236300, Glyma.02G024800, Glyma.02G157100, Glyma.02G088300, Glyma.18G023300, Glyma.03G246100, Glyma.18G201800, Glyma.01G190500, Glyma.09G199100, Glyma.03G088000, Glyma.20G038600, Glyma.15G051300, Glyma.06G160100, Glyma.16G196700, Glyma.18G055300,
Glyma.18G285700, Glyma.16G064000, Glyma.11G245600, Glyma.02G287500, Glyma.20G172500, Glyma.15G096800, Glyma.09G219600, Glyma.11G108100, Glyma.02G064300, Glyma.01G163000, Glyma.12G122100, Glyma.03G024400, Glyma.17G237500, Glyma.18G275400, Glyma.13G270600, Glyma.11G077100, Glyma.13G095000, Glyma.19G091100, Glyma.13G341900, Glyma.17G098500, Glyma.07G054600, Glyma.14G065300, Glyma.05G228100, Glyma.03G231100, Glyma.03G032100,
Glyma.16G135400, Glyma.16G100400, Glyma.06G167000, Glyma.04G233100, Glyma.11G189700, Glyma.19G260600, Glyma.13G057000, Glyma.19G186500, Glyma.20G057500, Glyma.03G060900, Glyma.13G269800, Glyma.13G245600, Glyma.02G072300, Glyma.02G235700, Glyma.19G255700, Glyma.14G061500, Glyma.09G263900, Glyma.03G184500, Glyma.03G018900, Glyma.03G104000, Glyma.03G046800, Glyma.02G251500, Glyma.12G034700, Glyma.10G292800, Glyma.07G232100,
Glyma.01G068400, Glyma.13G065600, Glyma.03G120000, Glyma.08G319200, Glyma.15G272500, Glyma.10G074600, Glyma.10G006500, Glyma.14G043800, Glyma.13G147100, Glyma.12G033500, Glyma.08G278600, Glyma.03G260200, Glyma.02G255700, Glyma.03G011700, Glyma.03G191000, Glyma.16G144100, Glyma.02G155600, Glyma.15G084700, Glyma.09G286100, Glyma.12G214700, Glyma.19G171900, Glyma.09G092800, Glyma.17G196400, Glyma.09G094900, Glyma.02G048000,
Glyma.16G026400, Glyma.12G222900, Glyma.03G032000, Glyma.13G333300, Glyma.03G139000, Glyma.08G285100, Glyma.13G190700, Glyma.03G198400, Glyma.11G124000, Glyma.06G181300, Glyma.08G288400, Glyma.17G209400, Glyma.18G012500, Glyma.02G253600, Glyma.10G050100, Glyma.09G071500, Glyma.20G230600, Glyma.04G158700, Glyma.02G024600, Glyma.12G038300, Glyma.11G016600, Glyma.04G054400, Glyma.17G092700, Glyma.18G229300, Glyma.15G252200,
Glyma.10G246800, Glyma.10G263000, Glyma.12G059000, Glyma.06G033000, Glyma.10G055900, Glyma.19G053600, Glyma.10G054200, Glyma.18G093300, Glyma.18G096400, Glyma.17G132100, Glyma.15G000800, Glyma.12G033000, Glyma.11G112000, Glyma.08G039000, Glyma.20G056300, Glyma.13G040600, Glyma.13G117800, Glyma.02G059900, Glyma.03G129800, Glyma.06G255200, Glyma.11G118100, Glyma.10G286400, Glyma.01G152100, Glyma.10G065000, Glyma.10G292300,
Glyma.11G093800, Glyma.08G254400, Glyma.06G174500, Glyma.09G079200, Glyma.18G060000, Glyma.20G177900, Glyma.02G156700, Glyma.18G060900, Glyma.01G198200, Glyma.09G282600, Glyma.05G215600, Glyma.11G011200, Glyma.07G020800, Glyma.19G255100, Glyma.10G152900, Glyma.19G117000, Glyma.17G030200, Glyma.06G153900, Glyma.02G016700, Glyma.16G099100, Glyma.02G141100, Glyma.U018600, Glyma.18G181900, Glyma.15G011200, Glyma.06G085600,
Glyma.08G300000, Glyma.11G077700, Glyma.10G079500, Glyma.14G096700, Glyma.06G076400, Glyma.14G062000, Glyma.15G258100, Glyma.09G097900, Glyma.05G147700, Glyma.20G186700, Glyma.11G011900, Glyma.03G229800, Glyma.13G259500, Glyma.13G159100, Glyma.13G240300, Glyma.15G123700, Glyma.01G131300, Glyma.19G031200, Glyma.03G063500, Glyma.17G104500, Glyma.09G217400, Glyma.08G206900, Glyma.17G200900, Glyma.08G042200, Glyma.18G149100,
Glyma.11G034300, Glyma.08G212400, Glyma.18G006000, Glyma.14G187400, Glyma.11G186400, Glyma.07G179000, Glyma.04G233900, Glyma.16G073900, Glyma.16G037200, Glyma.05G046800, Glyma.07G196100, Glyma.18G260300, Glyma.02G267300, Glyma.12G233900, Glyma.02G072500, Glyma.12G018100, Glyma.12G034600, Glyma.15G097400, Glyma.10G068700, Glyma.06G299900, Glyma.12G216700, Glyma.16G054000, Glyma.06G188500, Glyma.16G156600, Glyma.02G255600,
Glyma.08G312500, Glyma.05G018800, Glyma.20G098000, Glyma.02G101500, Glyma.14G070600, Glyma.08G054700, Glyma.09G217300, Glyma.02G045900, Glyma.12G030300, Glyma.16G043100, Glyma.03G073000, Glyma.11G154700, Glyma.08G088500, Glyma.16G134900, Glyma.08G158400, Glyma.15G234600, Glyma.18G192300, Glyma.15G213700, Glyma.10G179300, Glyma.19G074200, Glyma.20G174200, Glyma.18G261400, Glyma.19G246900, Glyma.11G034200, Glyma.19G192100,
Glyma.07G202900, Glyma.11G243700, Glyma.06G298400, Glyma.06G134100, Glyma.06G275700, Glyma.20G210500, Glyma.13G220200, Glyma.02G308900, Glyma.07G009600, Glyma.14G222100, Glyma.18G039100, Glyma.19G122000, Glyma.08G141400, Glyma.20G188400, Glyma.20G023400, Glyma.14G041100, Glyma.04G167900, Glyma.09G284500, Glyma.13G146000, Glyma.14G204700, Glyma.12G046000, Glyma.11G178900, Glyma.18G264200, Glyma.16G045900, Glyma.06G117900,
Glyma.09G221700, Glyma.06G165300, Glyma.08G057300, Glyma.14G041800, Glyma.16G206700, Glyma.06G242700, Glyma.20G243100, Glyma.07G145600, Glyma.16G127700, Glyma.15G074000, Glyma.17G169100, Glyma.19G022200, Glyma.04G065000, Glyma.12G078500, Glyma.03G074400, Glyma.14G185100, Glyma.07G091500, Glyma.10G007400, Glyma.12G086800, Glyma.15G109300, Glyma.01G190900, Glyma.07G070800, Glyma.17G158900, Glyma.18G270200, Glyma.08G053500,
Glyma.05G189600, Glyma.12G038800, Glyma.04G041700, Glyma.10G218400, Glyma.14G213100, Glyma.18G111500, Glyma.01G161200, Glyma.12G014400, Glyma.18G107000, Glyma.04G130900, Glyma.19G191600, Glyma.03G024300, Glyma.10G222300, Glyma.05G192100, Glyma.09G220300, Glyma.15G037600, Glyma.18G008600, Glyma.06G036300, Glyma.12G053800, Glyma.08G236800, Glyma.05G128800, Glyma.17G065200, Glyma.16G123700, Glyma.08G361100, Glyma.06G118100,
Glyma.18G264100, Glyma.02G016000, Glyma.09G266700, Glyma.16G050900, Glyma.08G281900, Glyma.06G102900, Glyma.08G218600, Glyma.10G291200, Glyma.10G032800, Glyma.12G031300, Glyma.08G204300, Glyma.05G231500, Glyma.02G310400, Glyma.04G243000, Glyma.16G122700, Glyma.19G043600, Glyma.13G135000, Glyma.09G275300, Glyma.19G055400, Glyma.10G031800, Glyma.11G145400, Glyma.06G134000, Glyma.08G334200, Glyma.02G058400, Glyma.05G197100,
Glyma.04G028100, Glyma.16G056200, Glyma.02G137300, Glyma.05G105800, Glyma.01G189100, Glyma.12G033800, Glyma.13G003000, Glyma.08G094500, Glyma.08G099000, Glyma.20G110300, Glyma.02G122700, Glyma.19G101800, Glyma.06G112800, Glyma.04G104700, Glyma.09G236300, Glyma.04G085500, Glyma.02G026100, Glyma.03G170900, Glyma.03G007700, Glyma.12G095800, Glyma.19G124500, Glyma.16G073800, Glyma.18G242400, Glyma.19G108800, Glyma.09G182900,
Glyma.02G254400, Glyma.07G179200, Glyma.08G110200, Glyma.15G243000, Glyma.08G071000, Glyma.15G247500, Glyma.09G084500, Glyma.02G208100, Glyma.09G014900, Glyma.14G029100, Glyma.15G001700, Glyma.05G241900, Glyma.07G060300, Glyma.13G301500, Glyma.10G018100, Glyma.10G214400, Glyma.15G002300, Glyma.02G142600, Glyma.10G175700, Glyma.09G218900, Glyma.11G097400, Glyma.05G192500, Glyma.07G143100, Glyma.05G028200, Glyma.11G063500,
Glyma.09G094300, Glyma.16G217100, Glyma.01G229800, Glyma.07G138800, Glyma.13G136700, Glyma.06G102300, Glyma.16G213300, Glyma.11G224800, Glyma.04G091700, Glyma.19G219100, Glyma.09G258700, Glyma.08G282800, Glyma.05G174700, Glyma.04G023500, Glyma.06G150400, Glyma.20G237500, Glyma.08G325400, Glyma.08G049500, Glyma.20G210100, Glyma.05G165200, Glyma.09G221800, Glyma.08G090500, Glyma.15G277100, Glyma.01G114900, Glyma.15G115900,
Glyma.19G215100, Glyma.13G306600, Glyma.09G192500, Glyma.04G021400, Glyma.02G207800, Glyma.18G283200, Glyma.10G203900, Glyma.08G044400, Glyma.10G293300, Glyma.13G108800, Glyma.10G213100, Glyma.10G091800, Glyma.02G134800, Glyma.01G036900, Glyma.12G210400, Glyma.10G134500, Glyma.17G216100, Glyma.04G101200, Glyma.09G129000, Glyma.04G069500, Glyma.09G220400, Glyma.06G104000, Glyma.15G202700, Glyma.03G181200, Glyma.05G011300,
Glyma.13G246600, Glyma.13G098400, Glyma.20G048800, Glyma.13G195300, Glyma.05G129900, Glyma.12G154600, Glyma.05G019300, Glyma.20G041800, Glyma.08G046500, Glyma.13G066800, Glyma.16G137600, Glyma.20G032000, Glyma.18G298300, Glyma.08G212500, Glyma.15G034900, Glyma.10G266300, Glyma.05G167300, Glyma.09G144700, Glyma.17G254100, Glyma.16G059400, Glyma.14G062800, Glyma.15G021200, Glyma.05G002800, Glyma.18G164500, Glyma.13G076600,
Glyma.19G121200, Glyma.06G288600, Glyma.20G056000, Glyma.19G135300, Glyma.U037400, Glyma.09G189800, Glyma.15G083600, Glyma.09G223700, Glyma.01G153200, Glyma.19G200400, Glyma.04G237900, Glyma.04G026200, Glyma.18G037000, Glyma.07G066500, Glyma.08G094200, Glyma.12G182600, Glyma.07G225900, Glyma.20G095900, Glyma.15G200600, Glyma.04G043000, Glyma.03G133500, Glyma.05G139200, Glyma.15G267700, Glyma.05G116700, Glyma.02G064100,
Glyma.16G163700, Glyma.U034800, Glyma.09G198500, Glyma.19G112600, Glyma.15G131100, Glyma.15G006200, Glyma.15G171400, Glyma.17G238100, Glyma.13G000300, Glyma.05G233500, Glyma.15G023600, Glyma.18G245500, Glyma.04G175800, Glyma.18G189900, Glyma.06G137100, Glyma.10G086400, Glyma.07G030400, Glyma.17G262100, Glyma.10G189700, Glyma.18G130400, Glyma.05G025500, Glyma.15G272700, Glyma.09G097200, Glyma.15G148200, Glyma.06G071200,
Glyma.02G272800, Glyma.03G011800, Glyma.03G225600, Glyma.15G200700, Glyma.02G191700, Glyma.10G289900, Glyma.15G226600, Glyma.04G064600, Glyma.17G174600, Glyma.07G216200, Glyma.03G060300, Glyma.16G133400, Glyma.03G005800, Glyma.05G002700, Glyma.15G250600, Glyma.19G175900, Glyma.17G117900, Glyma.14G067700, Glyma.15G223200, Glyma.19G111900, Glyma.01G056100, Glyma.16G017400, Glyma.07G272600, Glyma.18G277100, Glyma.20G108600,
Glyma.18G126700, Glyma.13G035100, Glyma.07G077200, Glyma.18G038700, Glyma.16G072800, Glyma.03G021600, Glyma.17G119200, Glyma.02G276000, Glyma.20G180700, Glyma.02G213500, Glyma.01G066400, Glyma.05G173100, Glyma.07G091600, Glyma.10G009400, Glyma.08G363900, Glyma.06G168600, Glyma.12G048500, Glyma.07G013900, Glyma.01G206200, Glyma.02G073400, Glyma.05G067100, Glyma.11G017900, Glyma.16G083500, Glyma.05G100500, Glyma.05G194400,
Glyma.20G149400, Glyma.05G091400, Glyma.01G151800, Glyma.19G202000, Glyma.19G200900, Glyma.05G245600, Glyma.U010900, Glyma.14G181200, Glyma.16G066200, Glyma.11G092600, Glyma.20G169800, Glyma.13G346400, Glyma.04G137700, Glyma.12G143400, Glyma.13G175200, Glyma.11G155900, Glyma.18G003200, Glyma.02G310200, Glyma.19G139700, Glyma.16G092600, Glyma.09G257300, Glyma.10G104500, Glyma.09G252900, Glyma.01G217100, Glyma.20G237200,
Glyma.12G200700, Glyma.02G136000, Glyma.06G182000, Glyma.08G261800, Glyma.08G179400, Glyma.02G280700, Glyma.16G162100, Glyma.07G166500, Glyma.03G239000, Glyma.19G260900, Glyma.08G045500, Glyma.03G158600, Glyma.14G004000, Glyma.18G042900, Glyma.08G290200, Glyma.05G183600, Glyma.07G001400, Glyma.13G214200, Glyma.02G270000, Glyma.02G032600, Glyma.02G098600, Glyma.05G244100, Glyma.07G025700, Glyma.09G219700, Glyma.12G095700,
Glyma.06G228500, Glyma.06G091100, Glyma.03G025000, Glyma.15G151600, Glyma.20G123000, Glyma.06G143300, Glyma.12G216500, Glyma.18G199500, Glyma.19G176800, Glyma.16G042700, Glyma.11G045900, Glyma.03G224300, Glyma.19G199800, Glyma.04G204100, Glyma.08G324600, Glyma.01G161500, Glyma.06G080900, Glyma.15G019300, Glyma.19G261400, Glyma.13G027200, Glyma.01G230000, Glyma.09G092600, Glyma.07G250200, Glyma.13G348500, Glyma.14G170800,
Glyma.07G267200, Glyma.11G179200, Glyma.16G208800, Glyma.04G007300, Glyma.08G041100, Glyma.10G191300, Glyma.03G221000, Glyma.17G055900, Glyma.17G231600, Glyma.03G022000, Glyma.11G223600, Glyma.15G228900, Glyma.14G063200, Glyma.13G045600, Glyma.19G227200, Glyma.05G237200, Glyma.08G181400, Glyma.19G196300, Glyma.20G044200, Glyma.18G287400, Glyma.13G360200, Glyma.19G206700, Glyma.11G255600, Glyma.19G002300, Glyma.12G241100,
Glyma.03G018300, Glyma.19G256100, Glyma.09G053000, Glyma.08G044000, Glyma.09G018900, Glyma.06G128700, Glyma.17G215200, Glyma.10G225600, Glyma.20G104300, Glyma.19G021900, Glyma.14G085500, Glyma.17G117400, Glyma.01G209000, Glyma.17G070700, Glyma.14G059700, Glyma.19G247900, Glyma.03G166400, Glyma.04G195700, Glyma.08G332200, Glyma.19G228300, Glyma.05G016200, Glyma.19G051300, Glyma.18G026300, Glyma.09G178700, Glyma.12G234300,
Glyma.09G204900, Glyma.12G034400, Glyma.02G025000, Glyma.19G013700, Glyma.09G157600, Glyma.16G155600, Glyma.19G035100, Glyma.03G095300, Glyma.11G145800, Glyma.14G203700, Glyma.10G151000, Glyma.11G029300, Glyma.09G155900, Glyma.11G106300, Glyma.09G128400, Glyma.19G167500, Glyma.15G219400, Glyma.13G175100, Glyma.12G076500, Glyma.02G054900, Glyma.18G021600, Glyma.13G182700, Glyma.01G233700, Glyma.10G027400, Glyma.10G085700,
Glyma.04G038400, Glyma.19G202400, Glyma.03G108600, Glyma.03G080500, Glyma.20G176500, Glyma.12G013800, Glyma.01G160100, Glyma.06G133000, Glyma.11G183200, Glyma.19G034600, Glyma.19G184900, Glyma.09G132200, Glyma.05G233700, Glyma.04G068700, Glyma.15G248400, Glyma.09G249100, Glyma.09G042000, Glyma.18G102200, Glyma.05G051300, Glyma.18G042700, Glyma.14G092000, Glyma.09G230500, Glyma.18G074700, Glyma.15G010200, Glyma.17G047100,
Glyma.12G214900, Glyma.04G210500, Glyma.10G279300, Glyma.12G145800, Glyma.17G090500, Glyma.02G134400, Glyma.17G175500, Glyma.08G283500, Glyma.05G098500, Glyma.07G258700, Glyma.02G104800, Glyma.02G220400, Glyma.18G300800, Glyma.01G185300, Glyma.17G069900, Glyma.06G006700, Glyma.11G160300, Glyma.05G103100, Glyma.12G024900, Glyma.03G065700, Glyma.08G366700, Glyma.07G193900, Glyma.19G236200, Glyma.08G199300, Glyma.15G269900,
Glyma.17G038400, Glyma.11G204400, Glyma.05G217400, Glyma.03G028800, Glyma.02G166900, Glyma.14G131900, Glyma.05G077500, Glyma.12G048100, Glyma.11G166400, Glyma.05G042100, Glyma.02G005700, Glyma.04G176600, Glyma.15G208100, Glyma.18G017600, Glyma.07G257700, Glyma.13G330600, Glyma.10G020600, Glyma.06G100800, Glyma.13G164400, Glyma.02G228300, Glyma.01G159500, Glyma.01G059900, Glyma.19G068800, Glyma.05G240300, Glyma.09G284300,
Glyma.12G151700, Glyma.16G171900, Glyma.02G070800, Glyma.10G042800, Glyma.05G112500, Glyma.13G195400, Glyma.04G141400, Glyma.06G066900, Glyma.15G161100, Glyma.10G293100, Glyma.16G138300, Glyma.14G161900, Glyma.17G212600, Glyma.04G154700, Glyma.14G134800, Glyma.15G170500, Glyma.14G217500, Glyma.16G018600, Glyma.17G156900, Glyma.20G133700, Glyma.12G023800, Glyma.10G272300, Glyma.02G196100, Glyma.07G248200, Glyma.16G204600,
Glyma.19G260400, Glyma.09G117100, Glyma.04G083200, Glyma.09G045600, Glyma.11G080400, Glyma.07G063600, Glyma.12G055700, Glyma.06G163500, Glyma.20G074700, Glyma.05G150400, Glyma.07G011000, Glyma.11G039400, Glyma.15G157500, Glyma.09G079000, Glyma.09G139100, Glyma.15G191200, Glyma.03G173600, Glyma.18G036400, Glyma.18G214400, Glyma.04G051500, Glyma.08G116700, Glyma.08G147200, Glyma.03G117100, Glyma.11G253900, Glyma.12G150300,
Glyma.11G072400, Glyma.11G120900, Glyma.19G245900, Glyma.09G071000, Glyma.11G083000, Glyma.03G256200, Glyma.02G076100, Glyma.18G079400, Glyma.03G174900, Glyma.U008900, Glyma.16G068700, Glyma.19G059800, Glyma.04G102800, Glyma.03G146900, Glyma.18G185400, Glyma.03G067200, Glyma.20G210300, Glyma.06G288000, Glyma.03G231600, Glyma.10G083600, Glyma.17G176900, Glyma.19G080200, Glyma.14G058000, Glyma.02G165300, Glyma.19G029600,
Glyma.02G274600, Glyma.20G079400, Glyma.01G072900, Glyma.14G086400, Glyma.09G137700, Glyma.09G077500, Glyma.04G142000, Glyma.08G316000, Glyma.03G018200, Glyma.02G198600, Glyma.13G018100, Glyma.16G034700, Glyma.11G105100, Glyma.05G044800, Glyma.06G155500, Glyma.19G056100, Glyma.08G138900, Glyma.02G159500, Glyma.13G109600, Glyma.03G150500, Glyma.04G006800, Glyma.04G033800, Glyma.02G162300, Glyma.02G021700, Glyma.07G057400,
Glyma.17G077600, Glyma.08G285300, Glyma.03G230000, Glyma.11G175400, Glyma.14G080000, Glyma.19G075100, Glyma.03G089000, Glyma.01G044200, Glyma.03G122500, Glyma.08G064100, Glyma.11G194400, Glyma.10G231200, Glyma.02G049200, Glyma.04G120100, Glyma.14G133600, Glyma.03G050300, Glyma.04G049900, Glyma.02G096600, Glyma.17G120900, Glyma.17G242500, Glyma.04G085100, Glyma.10G142200, Glyma.04G037000, Glyma.08G023400, Glyma.13G238500,
Glyma.08G343800, Glyma.07G073500, Glyma.09G050800, Glyma.02G019200, Glyma.10G137900, Glyma.05G002200, Glyma.15G163600, Glyma.U029500, Glyma.11G128300, Glyma.08G157900, Glyma.17G056300, Glyma.18G079900, Glyma.U015600, Glyma.03G167400, Glyma.20G179600, Glyma.15G075900, Glyma.06G183400, Glyma.05G182400, Glyma.03G128300, Glyma.13G350700, Glyma.03G166900, Glyma.09G052700, Glyma.20G225000, Glyma.01G043200, Glyma.20G203000,
Glyma.19G150300, Glyma.06G306800, Glyma.18G164900, Glyma.04G011800, Glyma.19G220600, Glyma.01G218200, Glyma.08G233900, Glyma.10G273500, Glyma.11G168700, Glyma.05G081700, Glyma.08G146000, Glyma.14G009500, Glyma.10G133100, Glyma.02G214700, Glyma.10G017300, Glyma.13G239300, Glyma.07G233400, Glyma.03G234700, Glyma.09G253100, Glyma.19G130800, Glyma.13G110100, Glyma.17G021200, Glyma.07G031700, Glyma.14G132400, Glyma.16G107900,
Glyma.02G158100, Glyma.17G232300, Glyma.19G091500, Glyma.07G174200, Glyma.19G232300, Glyma.17G041400, Glyma.13G087900, Glyma.09G190500, Glyma.19G109000, Glyma.17G022800, Glyma.12G039000, Glyma.19G234100, Glyma.09G157500, Glyma.13G263300, Glyma.11G230100, Glyma.13G290900, Glyma.07G201200, Glyma.07G101700, Glyma.02G263800, Glyma.05G209700, Glyma.10G049800, Glyma.U031700, Glyma.06G015700, Glyma.07G053700, Glyma.06G267700,
Glyma.13G215500, Glyma.19G070200, Glyma.20G063100, Glyma.13G025400, Glyma.14G182900, Glyma.02G223700, Glyma.12G092600, Glyma.16G221300, Glyma.09G250000, Glyma.05G127200, Glyma.03G024600, Glyma.03G024800, Glyma.12G035200, Glyma.04G033000, Glyma.03G201900, Glyma.05G069100, Glyma.02G013600, Glyma.16G079500, Glyma.05G182700, Glyma.04G241700, Glyma.02G085300, Glyma.09G010700, Glyma.14G077500, Glyma.15G075500, Glyma.02G227000,
Glyma.18G275300, Glyma.11G218600, Glyma.01G055500, Glyma.07G238700, Glyma.04G119700, Glyma.08G000700, Glyma.05G144800, Glyma.13G284600, Glyma.01G014000, Glyma.10G159900, Glyma.05G143000, Glyma.16G089700, Glyma.18G290200, Glyma.15G176000, Glyma.03G001500, Glyma.09G211400, Glyma.19G037400, Glyma.10G160100, Glyma.18G005200, Glyma.10G247200, Glyma.01G031400, Glyma.12G218400, Glyma.15G046100

Regulon: Glyma.10G285900 targets
